# Xylene degradation - Stakelama saccharophila
KEGG pathway ssaa00622
Organism: Stakelama saccharophila (Prokaryotes > Bacteria > Alphaproteobacteria > Stakelama)
The steps and any description are KEGG's general ones. This genome's genes are matched to them by orthology.
Only part of this genome's gene assignments is listed here.
Class: Metabolism > Xenobiotics biodegradation and metabolism

Reactions:
- 2-Hydroxy-2,4-pentadienoate => 4-Hydroxy-2-oxopentanoate. 2-Hydroxy-2,4-pentadienoate + H2O <=> 4-Hydroxy-2-oxopentanoate (R02601, EC 4.2.1.80). Catalysed by 2-keto-4-pentenoate hydratase: RPR59_06105.
